A KEGG organism pathway
Organism: Anaeromicropila herbilytica (Prokaryotes > Bacteria > Clostridia > Anaeromicropila)
Derived from the reference map by orthology, which does not show that the pathway is active here.

Reaction sequence 1 (genes listed for only part of it)
Step 1: Oxaloacetate + Acetyl-CoA <=> Citrate. Citrate + CoA <=> Acetyl-CoA + H2O + Oxaloacetate (R00351, EC 2.3.3.3). Catalysed by citrate (Re)-synthase: bsdtb5_32380.
Step 2: Citrate <=> Isocitrate. Reaction R01325 then R01900 or R01324. No gene is listed for this step.
Step 3: Isocitrate <=> 2-Oxoglutarate. Isocitrate + NAD+ <=> 2-Oxoglutarate + CO2 + NADH + H+ (R00709, EC 1.1.1.41). Catalysed by isocitrate dehydrogenase (NAD+): bsdtb5_32370.

Further reactions
- Fumarate <=> (S)-Malate. (S)-Malate <=> Fumarate + H2O (R01082, EC 4.2.1.2). Catalysed by fumarate hydratase subunit alpha: bsdtb5_00070; fumarate hydratase subunit beta: fumA' (bsdtb5_00080).
- Pyruvate <=> Acetyl-CoA. 2 Reduced ferredoxin + Acetyl-CoA + CO2 + 2 H+ <=> 2 Oxidized ferredoxin + Pyruvate + CoA (R01196, EC 1.2.7.1). Catalysed by pyruvate-ferredoxin/flavodoxin oxidoreductase: nifJ1 (bsdtb5_04040), bsdtb5_16200.
- Oxaloacetate => Phosphoenolpyruvate. ATP + Oxaloacetate <=> ADP + Phosphoenolpyruvate + CO2 (R00341, EC 4.1.1.49). Catalysed by phosphoenolpyruvate carboxykinase (ATP): pckA (bsdtb5_00340).

This pathway is Citrate cycle (TCA cycle) - Anaeromicropila herbilytica.
KEGG pathway ahb00020
Class: Metabolism > Carbohydrate metabolism

The citrate cycle (TCA cycle, Krebs cycle) is an important aerobic pathway for the final steps of the oxidation of carbohydrates and fatty acids. The cycle starts with acetyl-CoA, the activated form of acetate, derived from glycolysis and pyruvate oxidation for carbohydrates and from beta oxidation of fatty acids. The two-carbon acetyl group in acetyl-CoA is transferred to the four-carbon compound of oxaloacetate to form the six-carbon compound of citrate. In a series of reactions two carbons in citrate are oxidized to CO2 and the reaction pathway supplies NADH for use in the oxidative phosphorylation and other metabolic processes. The pathway also supplies important precursor metabolites including 2-oxoglutarate. At the end of the cycle the remaining four-carbon part is transformed back to oxaloacetate. According to the genome sequence data, many organisms seem to lack genes for the full cycle, but contain genes for specific segments.

Modules complete in this genome
- Gluconeogenesis, oxaloacetate => fructose-6P (M00003)
- Pyruvate oxidation, pyruvate => acetyl-CoA (M00307)
